Gut microbiome atlas model msp_2006: Drug metabolism - other enzymes
Organism: unclassified Ruminococcus (metagenomic species pangenome msp_2006)
9 reactions.
The model file names no subsystems; reactions are grouped by the subsystem or pathway that their identifiers have in BiGG, VMH, KEGG or MetaCyc, so a group may be only a fragment of its pathway.

1. 5-fluorouridine:phosphate alpha-D-ribosyltransferase, EC 2.4.2.3
   Ribose 1-phosphate + 5-FU ⇌ Phosphate + H+ + 5-Fluorouridine  (cytosol)

2. ATP:5-fluorouridine 5'-phosphotransferase, EC 2.7.1.48
   ATP + 5-Fluorouridine ⇌ ADP + 5-Fluorouridine monophosphate  (cytosol)

3. 5-fluorouridine monophosphate:diphosphate, EC 2.4.2.10
   PRPP + 5-FU → PPi + 5-Fluorouridine monophosphate  (cytosol)

4. 6-thioinosine 5'-monophosphate:diphosphate, EC 2.4.2.8
   PRPP + Mercaptopurine ⇌ PPi + 6-Thioinosine 5'-monophosphate  (cytosol)

5. 6-thioinosine 5'-monophosphate:NAD+ oxidoreductase, EC 1.1.1.205
   H2O + NAD + 6-Thioinosine 5'-monophosphate ⇌ NADH + H+ + 6-Thioxanthine 5'-monophosphate  (cytosol)

6. 6-methylthiopurine 5'-monophosphate ribonucleotide:diphosphate, EC 2.4.2.8
   PRPP + 6-Methylmercaptopurine → PPi + 6-Methylthioinosine-5'-monophosphate  (cytosol)

7. 6-thioguanosine monophosphate:diphosphate, EC 2.4.2.8
   PRPP + Thioguanine ⇌ PPi + 6-Thioguanosine monophosphate  (cytosol)

8. 6-thioxanthine 5'-monophosphate:L-glutamine amido-ligase, EC 6.3.5.2
   PPi + AMP + L-Glutamate + H+ + 6-Thioguanosine monophosphate → H2O + ATP + L-Glutamine + 6-Thioxanthine 5'-monophosphate  (cytosol)

9. SN38 glucuronide glucuronosohydrolase, EC 3.2.1.31
   H2O + SN-38G → Glucuronate + SN-38  (cytosol)